MapMan bin: Coenzyme metabolism > chlorophyll metabolism > chlorophyll biosynthesis
Species: Setaria viridis
Database: MapMan bin assignment (PLAZA 5.0)
Identifier: 7.13.1
Parent bin: Coenzyme metabolism > chlorophyll metabolism
Child terms with annotated genes: Coenzyme metabolism > chlorophyll metabolism > chlorophyll biosynthesis > magnesium-chelatase complex (6); Coenzyme metabolism > chlorophyll metabolism > chlorophyll biosynthesis > Mg-protoporphyrin IX O-methyltransferase (CHLM) (2); Coenzyme metabolism > chlorophyll metabolism > chlorophyll biosynthesis > Mg-protoporphyrin IX monomethylester cyclase complex (2); Coenzyme metabolism > chlorophyll metabolism > chlorophyll biosynthesis > protochlorophyllide oxidoreductase (POR) activities (6); Coenzyme metabolism > chlorophyll metabolism > chlorophyll biosynthesis > chlorophyll synthase (CHLG) (1); Coenzyme metabolism > chlorophyll metabolism > chlorophyll biosynthesis > chlorophyllide a oxygenase (CAO) (1); Coenzyme metabolism > chlorophyll metabolism > chlorophyll biosynthesis > divinyl chlorophyllide-a 8-vinyl-reductase (DVR) (1); Coenzyme metabolism > chlorophyll metabolism > chlorophyll biosynthesis > de novo phytyl-diphosphate biosynthesis (2)

Coenzyme metabolism > chlorophyll metabolism > chlorophyll biosynthesis > magnesium-chelatase complex (6):
LOC117865269, LOC117863876, LOC117838675, Sevir.2G317850, Sevir.3G216333, LOC117833347

Coenzyme metabolism > chlorophyll metabolism > chlorophyll biosynthesis > Mg-protoporphyrin IX O-methyltransferase (CHLM) (2):
LOC117853906 Sevir.1G040801

Coenzyme metabolism > chlorophyll metabolism > chlorophyll biosynthesis > Mg-protoporphyrin IX monomethylester cyclase complex (2):
LOC117838424, LOC117859246

Coenzyme metabolism > chlorophyll metabolism > chlorophyll biosynthesis > protochlorophyllide oxidoreductase (POR) activities (6):
- LOC117838347 (protochlorophyllide reductase B, chloroplastic)
- LOC117839674 (protein CHAPERONE-LIKE PROTEIN OF POR1, chloroplastic-like)
- LOC117846333 (protein CHAPERONE-LIKE PROTEIN OF POR1, chloroplastic)
- LOC117849439 (protochlorophyllide reductase)
- LOC117859527 (protein CHAPERONE-LIKE PROTEIN OF POR1, chloroplastic)
- LOC117863645 (protein CHAPERONE-LIKE PROTEIN OF POR1, chloroplastic)

Coenzyme metabolism > chlorophyll metabolism > chlorophyll biosynthesis > chlorophyll synthase (CHLG) (1):
- LOC117856956 (chlorophyll synthase, chloroplastic)

Coenzyme metabolism > chlorophyll metabolism > chlorophyll biosynthesis > chlorophyllide a oxygenase (CAO) (1):
LOC117857915

Coenzyme metabolism > chlorophyll metabolism > chlorophyll biosynthesis > divinyl chlorophyllide-a 8-vinyl-reductase (DVR) (1):
LOC117838525

Coenzyme metabolism > chlorophyll metabolism > chlorophyll biosynthesis > de novo phytyl-diphosphate biosynthesis (2):
LOC117837921, LOC117857077
